Organism: Beta vulgaris
Source: MapMan bin assignment (PLAZA 5.0)

Genes assigned to this bin (1):
- EL10Ac9g21577

MapMan bin: Protein modification > phosphorylation > TKL protein kinase superfamily > URK kinase families > protein kinase (URK-1)
Identifier: 18.4.1.29.1
Parent bin: Protein modification > phosphorylation > TKL protein kinase superfamily > URK kinase families
